9785 (GEMsforTrophicLevels): Tryptophan metabolism
Organism: Loxodonta africana
19 reactions and 23 genes.

1. HMR_3164, EC 4.2.1.17
   crotonyl-CoA + H2O → (S)-3-hydroxybutyryl-CoA  (mitochondria)
   Genes: HADHA and EHHADH and ECHS1
   Evidence: PMID 1735445, 8012501, 8188243, 13295248

2. HMR_3166, EC 1.1.1.35, 1.1.1.211
   (S)-3-hydroxybutyryl-CoA + NAD+ → acetoacetyl-CoA + H+ + NADH  (mitochondria)
   Genes: HSD17B10 and HADHA and HADH
   Evidence: PMID 10231530, 10329704, 1651711, 1735445, 6773478, 7150615, 8188243, 8687463, 9553139

3. HMR_3885, EC 2.3.1.9
   acetoacetyl-CoA + CoA ⇌ 2 acetyl-CoA  (mitochondria)
   Genes: ACAT1
   Evidence: PMID 10064897, 10806397, 1121274, 11330060, 15733928, 1679347, 16927236, 17236799, 1735445, 1979337, 3194209, 6131897, 6378901, 7911016, 8241273, 3709573

4. HMR_4250
   2-amino-3-carboxymuconate semialdehyde → H+ + H2O + quinolinate  (cytosol)

5. HMR_8091, EC 4.1.1.28
   3-hydroxy-L-kynurenine + H+ → 3-hydroxykynurenamine + CO2  (cytosol)
   Genes: DDC

6. HMR_8092, EC 1.4.3.4
   3-hydroxykynurenamine + O2 → 4,8-dihydroxyquinoline + H+ + H2O2 + NH3  (cytosol)
   Genes: MAOA or MAOB

7. HMR_8563, EC 1.2.1.4, 1.2.1.5
   H2O + indole-3-acetaldehyde + NAD+ → 2 H+ + indoleacetate + NADH  (mitochondria)
   Genes: ALDH2 or ALDH7A1 or ALDH1B1

8. HMR_8564, EC 2.6.1.7
   AKG + kynurenine → 4-(2-aminophenyl)-2,4-dioxobutanoate + glutamate  (cytosol)
   Genes: KYAT3 or AADAT or KYAT1

9. HMR_8565
   4-(2-aminophenyl)-2,4-dioxobutanoate → 4-hydroxy-2-quinolinecarboxylic acid + H2O  (cytosol)

10. HMR_8566, EC 1.14.14.1
   H+ + melatonin + NADPH + O2 → 6-hydroxymelatonin + H2O + NADP+  (cytosol)
   Genes: LOC100665901 or LOC100666189 or ENSLAFG00000026641

11. RE2426 (RE2426C), EC 3.4.21.59
   H2O + melatonin ⇌ 6-hydroxymelatonin + 2 H+  (cytosol)
   Evidence: PMID 12044950

12. Kynurenine-Oxoglutarate Transaminase (RE1233M), EC 2.6.1.7
   AKG + kynurenine ⇌ glutamate + H2O + 4-hydroxy-2-quinolinecarboxylic acid  (mitochondria)
   Genes: KYAT3 or AADAT
   Evidence: PMID 10756023

13. Kynurenine-Oxoglutarate Transaminase (RE2349M), EC 2.6.1.7
   AKG + 3-hydroxy-L-kynurenine ⇌ glutamate + H2O + xanthurenate  (mitochondria)
   Genes: AADAT
   Evidence: PMID 10559215, 8908429

14. Alcohol Dehydrogenase (RE1711M), EC 1.1.1.1
   NADP+ + 5-hydroxytryptophol ⇌ H+ + NADPH + 5-hydroxyindoleacetaldehyde  (mitochondria)
   Genes: ADHFE1
   Evidence: PMID 10336614

15. 5-Hydroxyindoleacetaldehyde:NAD+ Oxidoreductase, Mitochondrial (5HOXINDACTOXm), EC 1.5.1.12
   H2O + NAD+ + 5-hydroxyindoleacetaldehyde → 2 H+ + NADH + 5-hydroxyindoleacetate  (mitochondria)
   Genes: ALDH4A1 or ALDH2 or ALDH1B1
   Evidence: PMID 11306106

16. RE2439 (RE2439C), EC 2.5.1.18
   4 H+ + 3 melatonin + 4 O2- → 3 formyl-N-acetyl-5-methoxykynurenamine + 2 H2O  (cytosol)
   Evidence: PMID 12044950

17. Glutathione Transferase (RE2443M), EC 2.5.1.18
   GSH + 3-hydroxykynurenine-O-beta-D-glucoside ⇌ H2O + glutathionyl-3-hydroxykynurenine glucoside  (mitochondria)
   Genes: MGST1 or GSTZ1 or GSTK1
   Evidence: PMID 10409626

18. RE2601C, EC 3.4.15.1
   H2O + melatonin ⇌ H+ + melatonin radical  (cytosol)
   Evidence: PMID 12044950

19. RE2746C
   melatonin radical → cyclic-3-hydroxymelatonin + H+  (cytosol)
   Evidence: PMID 12044950